A KEGG organism pathway
Organism: Geobacillus genomosp. 3 (Prokaryotes > Bacteria > Bacilli > Geobacillus)
Genes are placed on KEGG's reference pathway by orthology. The organism may not use every step.

[Genes]
  M493_13385: preprotein translocase subunit SecD [K12257]
  M493_00800: preprotein translocase subunit SecE [K03073]
  M493_15865: preprotein translocase subunit SecG [K03075]
  secY (M493_00975): preprotein translocase subunit SecY [K03076]
  M493_13405: preprotein translocase subunit YajC [K03210]
  M493_09395: OxaA precursor [K03217]
  M493_18360: OxaA precursor [K03217]
  M493_16200: preprotein translocase subunit SecA [K03070; EC 7.4.2.8]
  M493_16370: preprotein translocase subunit SecA [K03070; EC 7.4.2.8]
  M493_06070: cell division protein FtsY [K03110]
  M493_06080: signal recognition particle protein Srp54 [K03106; EC 3.6.5.4]
  M493_01570: prolyl-tRNA synthetase [K03116]
  M493_03060: hypothetical protein [K03116]
  M493_07835: preprotein translocase subunit TatA [K03116]
  M493_01575: preprotein translocase subunit TatC [K03118]
  M493_03055: hypothetical protein [K03118]

This pathway is Bacterial secretion system - Geobacillus genomosp. 3.
KEGG pathway gjf03070
Class: Environmental Information Processing > Membrane transport
